Purine nucleoside salvage in Paenibacillus lemnae

Class: Purine metabolism. Proteins placed by automatic annotation (unreviewed entries).

Member: purine-nucleoside phosphorylase (EC 2.4.2.1). Genes: HII30_14205 (A0A848M8F4)
  a purine 2'-deoxy-D-ribonucleoside + phosphate = a purine nucleobase + 2-deoxy-alpha-D-ribose 1-phosphate [RHEA:36431]
